CMP-3-deoxy-D-manno-octulosonate biosynthesis in Aureimonas phyllosphaerae

Class: Nucleotide-sugar biosynthesis. Proteins placed by automatic annotation (unreviewed entries).

Sub-pathway: CMP-3-deoxy-D-manno-octulosonate from 3-deoxy-D-manno-octulosonate and CTP
Step 1 of 1: 3-deoxy-manno-octulosonate cytidylyltransferase (EC 2.7.7.38). Genes: kdsB (GGR05_000111, A0A7W6BSR1)
  3-deoxy-alpha-D-manno-oct-2-ulosonate + CTP = CMP-3-deoxy-beta-D-manno-octulosonate + diphosphate [RHEA:23448]
